Organism: Kluyveromyces lactis NRRL Y-1140. Proteins placed by automatic annotation (unreviewed entries).

Member: succinate-semialdehyde dehydrogenase (NAD(+)) (EC 1.2.1.24); succinate-semialdehyde dehydrogenase [NAD(P)(+)] (EC 1.2.1.16); succinate-semialdehyde dehydrogenase (NADP(+)) (EC 1.2.1.79). Genes: KLLA0_E17491g (Q6CMV1)
  succinate semialdehyde + NAD(+) + H2O = succinate + NADH + 2 H(+) [RHEA:13217]
  succinate semialdehyde + NADP(+) + H2O = succinate + NADPH + 2 H(+) [RHEA:13213]

Pathway: 4-aminobutanoate degradation (amino-acid degradation) in Kluyveromyces lactis NRRL Y-1140.
